Nitrate reduction (assimilation) in Paenibacillus zeisoli

Class: Nitrogen metabolism. Proteins placed by automatic annotation (unreviewed entries).

Other members. Genes: EJP77_18190 (A0A3S1B3I4), EJP77_01265 (A0A433XNM4), EJP77_02025 (A0A433XP15), EJP77_04265 (A0A433XQ35)
